Organism: Staphylococcus piscifermentans. Proteins placed by automatic annotation (unreviewed entries).

Sub-pathway: CO(2) and NH(3) from urea (urease route)
Step 1 of 1: urease (EC 3.5.1.5). Genes: ureA (SPI02_17350, A0A239TQ26), ureC (SPI02_17330, A0A239TQI7), ureB (SPI02_17340, A0A239TRD0)
  urea + 2 H2O + H(+) = hydrogencarbonate + 2 NH4(+) [RHEA:20557]

Pathway: urea degradation (nitrogen metabolism) in Staphylococcus piscifermentans.
